Organism: Clostridium sartagoforme. Proteins placed by automatic annotation (unreviewed entries).

Sub-pathway: L-homoserine from L-aspartate
Step 1 of 3: aspartate kinase (EC 2.7.2.4). Genes: E5347_01800 (A0A4S2DP61), dapG (E5347_04010, A0A4S2DSE2)
  L-aspartate + ATP = 4-phospho-L-aspartate + ADP [RHEA:23776]
Step 2 of 3: aspartate-semialdehyde dehydrogenase (EC 1.2.1.11). Genes: asd (E5347_06265, A0A4S2DT23)
  L-aspartate 4-semialdehyde + phosphate + NADP(+) = 4-phospho-L-aspartate + NADPH + H(+) [RHEA:24284]
Step 3 of 3: homoserine dehydrogenase (EC 1.1.1.3). Genes: E5347_10295 (A0A4S2DIV7), E5347_02255 (A0A4S2DMT6)
  L-homoserine + NADP(+) = L-aspartate 4-semialdehyde + NADPH + H(+) [RHEA:15761]

Sub-pathway: L-methionine from L-homocysteine (MetH route)
Step 1 of 1: methionine synthase (EC 2.1.1.13). Genes: metH (E5347_05085, A0A4S2DSI0)
  (6S)-5-methyl-5,6,7,8-tetrahydrofolate + L-homocysteine = (6S)-5,6,7,8-tetrahydrofolate + L-methionine [RHEA:11172]

Sub-pathway: O-acetyl-L-homoserine from L-homoserine
Step 1 of 1: homoserine O-acetyltransferase (EC 2.3.1.31). Genes: metA (E5347_02370, A0A4S2DMX6)
  L-homoserine + acetyl-CoA = O-acetyl-L-homoserine + CoA [RHEA:13701]

Pathway: L-methionine biosynthesis via de novo pathway (amino-acid biosynthesis) in Clostridium sartagoforme.
